XMP biosynthesis via de novo pathway in Hyphomicrobium denitrificans ATCC 51888

Class: Purine metabolism. Proteins placed by automatic annotation (unreviewed entries).

Sub-pathway: XMP from IMP
Step 1 of 1: IMP dehydrogenase (EC 1.1.1.205). Genes: guaB (Hden_0825, D8JTT0)
  IMP + NAD(+) + H2O = XMP + NADH + H(+) [RHEA:11708]
